Isoprenoid biosynthesis in Mobiluncus curtisii ATCC 43063

Genome GCF_000196535.1 (Actinomycetota); 10 of 18 orthologous groups present.

- GlpA, Glycerol-3-phosphate dehydrogenase (COG0578; EC 1.1.5.3): HMPREF0573_RS01005 (WP_013188647.1, 524 aa), HMPREF0573_RS05895 (WP_013189205.1, 581 aa)
  a quinone + sn-glycerol 3-phosphate = dihydroxyacetone phosphate + a quinol
- GpsA, Glycerol-3-phosphate dehydrogenase (COG0240; EC 1.1.1.94): HMPREF0573_RS02490 (WP_081458833.1, 383 aa)
  (1) sn-glycerol 3-phosphate + NAD(+) = dihydroxyacetone phosphate + NADH + H(+). (2) sn-glycerol 3-phosphate + NADP(+) = dihydroxyacetone phosphate + NADPH + H(+)
- DAK1, Dihydroxyacetone kinase (COG2376; EC 2.7.1.29;EC 2.7.1.121): HMPREF0573_RS00910 (WP_004008188.1, 209 aa)
  dihydroxyacetone + ATP = dihydroxyacetone phosphate + ADP + H(+); dihydroxyacetone + phosphoenolpyruvate = dihydroxyacetone phosphate + pyruvate
- Dxr, 1-deoxy-D-xylulose 5-phosphate reductoisomerase (COG0743; EC 1.1.1.267): HMPREF0573_RS06565 (WP_013189318.1, 404 aa)
  2-C-methyl-D-erythritol 4-phosphate + NADP(+) = 1-deoxy-D-xylulose 5-phosphate + NADPH + H(+)
- IspA, Geranylgeranyl pyrophosphate synthase (COG0142; EC 2.5.1.10): HMPREF0573_RS04945 (WP_004007433.1, 350 aa), HMPREF0573_RS08775 (WP_013189608.1, 361 aa)
  isopentenyl diphosphate + (2E)-geranyl diphosphate = (2E,6E)-farnesyl diphosphate + diphosphate
- IspD, 2-C-methyl-D-erythritol 4-phosphate cytidylyltransferase (COG1211; EC 2.7.7.60): HMPREF0573_RS04005 (WP_013188977.1, 242 aa)
  2-C-methyl-D-erythritol 4-phosphate + CTP + H(+) = 4-CDP-2-C-methyl-D-erythritol + diphosphate
- IspE, 4-diphosphocytidyl-2-C-methyl-D-erythritol 2-phosphate synthase (COG1947; EC 2.7.1.148): HMPREF0573_RS02265 (WP_013188770.1, 311 aa)
  4-CDP-2-C-methyl-D-erythritol + ATP = 4-CDP-2-C-methyl-D-erythritol 2-phosphate + ADP + H(+)
- IspF, 2-C-methyl-D-erythritol 2,4-cyclodiphosphate synthase (COG0245; EC 4.6.1.12): HMPREF0573_RS04165 (WP_013188996.1, 195 aa)
  4-CDP-2-C-methyl-D-erythritol 2-phosphate = 2-C-methyl-D-erythritol 2,4-cyclic diphosphate + CMP
- IspG, 4-hydroxy-3-methylbut-2-enyl diphosphate synthase IspG/GcpE (COG0821; EC 1.17.7.1;EC 1.17.7.3): HMPREF0573_RS00875 (WP_036324468.1, 379 aa)
  (2E)-4-hydroxy-3-methylbut-2-enyl diphosphate + 2 oxidized [2Fe-2S]-[ferredoxin] + H2O = 2-C-methyl-D-erythritol 2,4-cyclic diphosphate + 2 reduced [2Fe-2S]-[ferredoxin] + H(+); (2E)-4-hydroxy-3-methylbut-2-enyl diphosphate + oxidized [flavodoxin] + H2O + 2 H(+) = 2-C-methyl-D-erythritol 2,4-cyclic diphosphate + reduced [flavodoxin]
- IspH, 4-Hydroxy-3-methylbut-2-enyl diphosphate reductase IspH (COG0761; EC 1.17.7.4): HMPREF0573_RS03900 (WP_013188960.1, 336 aa)
  (1) isopentenyl diphosphate + 2 oxidized [2Fe-2S]-[ferredoxin] + H2O = (2E)-4-hydroxy-3-methylbut-2-enyl diphosphate + 2 reduced [2Fe-2S]-[ferredoxin] + 2 H(+). (2) dimethylallyl diphosphate + 2 oxidized [2Fe-2S]-[ferredoxin] + H2O = (2E)-4-hydroxy-3-methylbut-2-enyl diphosphate + 2 reduced [2Fe-2S]-[ferredoxin] + 2 H(+)
Not found in this genome: GldA (COG0371), PksG (COG3425), HMG1 (COG1257), ERG12 (COG1577), ERG8 (COG3890), MVD1 (COG3407), Idi (COG1443), LldD (COG1304)
